NAD(+) biosynthesis in Tepiditoga spiralis

Class: Cofactor biosynthesis. Proteins placed by automatic annotation (unreviewed entries).

Sub-pathway: iminoaspartate from L-aspartate (dehydrogenase route)
Step 1 of 1: aspartate dehydrogenase (EC 1.4.1.21). Genes: nadX (OSSY52_13050, A0A7G1G7K5)
  L-aspartate + NAD(+) + H2O = oxaloacetate + NH4(+) + NADH + H(+) [RHEA:11788]
  L-aspartate + NADP(+) + H2O = oxaloacetate + NH4(+) + NADPH + H(+) [RHEA:11784]

Sub-pathway: nicotinate D-ribonucleotide from nicotinate
Step 1 of 1: nicotinate phosphoribosyltransferase (EC 6.3.4.21). Genes: OSSY52_12410 (A0A7G1G3S6)
  5-phospho-alpha-D-ribose 1-diphosphate + nicotinate + ATP + H2O = nicotinate beta-D-ribonucleotide + ADP + phosphate + diphosphate [RHEA:36163]

Sub-pathway: deamido-NAD(+) from nicotinate D-ribonucleotide
Step 1 of 1: nicotinate-nucleotide adenylyltransferase (EC 2.7.7.18). Genes: nadD (OSSY52_20060, A0A7G1G6Q5)
  nicotinate beta-D-ribonucleotide + ATP + H(+) = deamido-NAD(+) + diphosphate [RHEA:22860]

Sub-pathway: NAD(+) from deamido-NAD(+) (L-Gln route)
Step 1 of 1: NAD(+) synthase (glutamine-hydrolyzing) (EC 6.3.5.1). Genes: nadE2 (OSSY52_20190, A0A7G1G5L7)
  deamido-NAD(+) + L-glutamine + ATP + H2O = L-glutamate + AMP + diphosphate + NAD(+) + H(+) [RHEA:24384]

Sub-pathway: NAD(+) from deamido-NAD(+) (ammonia route)
Step 1 of 1: NAD(+) synthase (EC 6.3.1.5). Genes: nadE1 (OSSY52_16150, A0A7G1G8B9)
  deamido-NAD(+) + NH4(+) + ATP = AMP + diphosphate + NAD(+) + H(+) [RHEA:21188]

Not placed at a step:
Other members. Genes: nadA (OSSY52_13040, A0A7G1G8C7), OSSY52_13030 (A0A7G1GAI5)
